EMBL GEMs Aquimarina amphilecti DSM 25232: NAD Metabolism
Organism: Aquimarina amphilecti DSM 25232
7 reactions and 7 genes.
The model file names no subsystems; reactions are grouped by the subsystem or pathway that their identifiers have in BiGG, VMH, KEGG or MetaCyc, so a group may be only a fragment of its pathway.

1. Nicotinate-mononucleotide adenylyltransferase, EC 6.3.5.1
   ATP + Deamino-NAD+ + L-Glutamine + H2O => AMP + L-Glutamate + H+ + NAD+ + Diphosphate  (cytosol)
   Genes: WP_091407581.1 or WP_091408441.1

2. Nicotinate D-ribonucleotide synthase (ATP), EC 2.7.1.173
   ATP + Nicotinate D-ribonucleoside => ADP + H+ + Nicotinate D-ribonucleotide  (cytosol)
   Genes: WP_091409724.1

3. 5'-nucleotidase, EC 3.1.3.5
   H2O + Nicotinate D-ribonucleotide => Phosphate + Nicotinate D-ribonucleoside  (cytosol)
   Genes: WP_091408070.1 or WP_091409724.1

4. Nicotinamide ribonucleotide phosphohydrolase, EC 3.1.3.5
   H2O + NMN => Phosphate + N Ribosylnicotinamide C11H15N2O5  (cytosol)
   Genes: WP_091408070.1 or WP_091409724.1

5. Purine nucleoside phosphorylase, EC 2.4.2.1
   Phosphate + N Ribosylnicotinamide C11H15N2O5 <=> H+ + Nicotinamide + Alpha-D-Ribose 1-phosphate  (cytosol)
   Genes: WP_091407371.1 or WP_091409671.1

6. NMN synthetase, EC 2.4.2.12
   H+ + Nicotinamide + 5-Phospho-alpha-D-ribose 1-diphosphate => NMN + Diphosphate  (cytosol)
   Genes: WP_091410755.1

7. Nucleotide phosphatase, EC 2.4.2.1
   H+ + Nicotinate + Alpha-D-Ribose 1-phosphate => Phosphate + Nicotinate D-ribonucleoside  (cytosol)
   Genes: WP_091409671.1

Genes: WP_091407581.1, WP_091408441.1, WP_091409724.1, WP_091408070.1, WP_091410755.1, WP_091409671.1, WP_091407371.1